Organism: Candidatus Protofrankia datiscae Dg1, genome GCF_000177615.2 (Actinomycetota); 3 of 6 orthologous groups of one pathway present.

- PpsA, Phosphoenolpyruvate synthase/pyruvate phosphate dikinase (COG0574; EC 2.7.9.1;EC 2.7.9.2): FSYMDG_RS00080 (WP_013871606.1, 580 aa), FSYMDG_RS00100 (WP_013871610.1, 497 aa), FSYMDG_RS07990 (WP_013873055.1, 899 aa), FSYMDG_RS23035 (WP_050803463.1, 776 aa), FSYMDG_RS27495 (WP_202797691.1, 156 aa)
- PckG, Phosphoenolpyruvate carboxykinase, GTP-dependent (COG1274; EC 4.1.1.32): FSYMDG_RS03855 (WP_013872280.1, 607 aa)
- SuhB, Archaeal fructose-1,6-bisphosphatase (COG0483; EC 3.1.3.11): FSYMDG_RS04710 (WP_131772176.1, 265 aa), FSYMDG_RS08800 (WP_043605793.1, 259 aa), FSYMDG_RS12880 (WP_013873886.1, 317 aa)
Not found in this genome: PckA (COG1866), Fbp (COG0158), FbpC (COG3855)

Pathway or system: Gluconeogenesis.
